Organism: Thermoactinomyces daqus. Proteins placed by automatic annotation (unreviewed entries).

Sub-pathway: alpha-ribazole from 5,6-dimethylbenzimidazole
Step 1 of 2: nicotinate-nucleotide--dimethylbenzimidazole phosphoribosyltransferase (EC 2.4.2.21). Genes: cobT (H1164_12170, A0A7W2AJC6)
  5,6-dimethylbenzimidazole + nicotinate beta-D-ribonucleotide = alpha-ribazole 5'-phosphate + nicotinate + H(+) [RHEA:11196]

Pathway: alpha-ribazole biosynthesis (nucleoside biosynthesis) in Thermoactinomyces daqus.
